One subsystem of EMBL GEMs Cellulomonas marina CGMCC 4 6945, a genome-scale metabolic model of Cellulomonas marina CGMCC 4 6945: 70 reactions and 2 genes.
The model file names no subsystems; reactions are grouped by the subsystem or pathway that their identifiers have in BiGG, VMH, KEGG or MetaCyc, so a group may be only a fragment of its pathway.

- L-alanine-D-glutamate-meso-2,6-diaminoheptanedioate [extracellular space] ⇌ L-alanine-D-glutamate-meso-2,6-diaminoheptanedioate [periplasm]. LalaDgluMdap (tripeptide) transport via diffusion (extracellular to periplasm), no gene assigned.
- 5-Dehydro-D-gluconate [extracellular space] ⇌ 5-Dehydro-D-gluconate [periplasm]. 5-Dehydro-D-gluconate transport via diffusion (extracellular to periplasm), no gene assigned.
- Acetate [extracellular space] ⇌ Acetate [periplasm]. Acetate transport via diffusion (extracellular to periplasm), encoded by WP_090029810.1.
- Adenine [extracellular space] ⇌ Adenine [periplasm]. Adenine transport via diffusion (extracellular to periplasm), no gene assigned.
- Allantoin [extracellular space] ⇌ Allantoin [periplasm]. Allantoin transport via diffusion (extracellular to periplasm), no gene assigned.
- N-Acetyl-D-glucosamine(anhydrous)N-Acetylmuramic acid [extracellular space] ⇌ N-Acetyl-D-glucosamine(anhydrous)N-Acetylmuramic acid [periplasm]. GlcNAc-anhMurNAc transport via diffusion (extracellular to periplasm), no gene assigned.
- L-Arabinose [extracellular space] ⇌ L-Arabinose [periplasm]. L-arabinose transport via diffusion (extracellular to periplasm), no gene assigned.
- L-Arginine [extracellular space] ⇌ L-Arginine [periplasm]. L-arginine transport via diffusion (extracellular to periplasm), no gene assigned.
- L-Ascorbate [extracellular space] ⇌ L-Ascorbate [periplasm]. L-ascorbate transport via diffusion (extracellular to periplasm), no gene assigned.
- Arsenite [extracellular space] ⇌ Arsenite [periplasm]. Arsenite transport via diffusion (extracellular to periplasm), no gene assigned.
- Butanesulfonate [extracellular space] ⇌ Butanesulfonate [periplasm]. Butanesulfonate transport via diffusion (extracellular to periplasm), encoded by WP_090029810.1.
- Butyrate (n-C4:0) [extracellular space] ⇌ Butyrate (n-C4:0) [periplasm]. Butyrate transport via diffusion (extracellular to periplasm), encoded by WP_090029810.1.
- Calcium [extracellular space] ⇌ Calcium [periplasm]. Calcium (Ca+2) transport via diffusion (extracellular to periplasm) (EC 3.6.3.8), encoded by WP_090029810.1.
- Cadmium [extracellular space] ⇌ Cadmium [periplasm]. Cadmium (Cd+2) transport via diffusion (extracellular to periplasm), encoded by WP_090029810.1.
- Cellobiose [extracellular space] ⇌ Cellobiose [periplasm]. Cellobiose transport transport via diffusion extracellular to periplasm, encoded by WP_090030650.1.
- Cellobiose [periplasm] → Cellobiose [cytosol]. Cellobiose transport via permease, no gene assigned.
- Chloride [extracellular space] ⇌ Chloride [periplasm]. Chloride (Cl-1) transport via diffusion (extracellular to periplasm), encoded by WP_090029810.1.
- CO2 [extracellular space] ⇌ CO2 [periplasm]. CO2 transport via diffusion (extracellular to periplasm), encoded by WP_090029810.1.
- Co2+ [extracellular space] ⇌ Co2+ [periplasm]. Cobalt (Co+2) transport via diffusion (extracellular to periplasm), encoded by WP_090029810.1.
- Cu2+ [extracellular space] ⇌ Cu2+ [periplasm]. Copper (Cu+2) transport via diffusion (extracellular to periplasm), encoded by WP_090029810.1.
- L-Cysteine [extracellular space] ⇌ L-Cysteine [periplasm]. L-cysteine transport via diffusion (extracellular to periplasm), no gene assigned.
- D Arabinose [extracellular space] ⇌ D Arabinose [periplasm]. D-arabinose transport via diffusion (extracellular to periplasm), encoded by WP_090030650.1.
- Ethanesulfonate [extracellular space] ⇌ Ethanesulfonate [periplasm]. Ethanesulfonate transport via diffusion (extracellular to periplasm), encoded by WP_090029810.1.
- Ethanol [extracellular space] ⇌ Ethanol [periplasm]. Ethanol transport via diffusion (extracellular to periplasm), encoded by WP_090029810.1.
- Fe2+ [extracellular space] ⇌ Fe2+ [periplasm]. Iron (II) transport via diffusion (extracellular to periplasm), encoded by WP_090029810.1.
- Fe3+ [extracellular space] ⇌ Fe3+ [periplasm]. Iron (III) transport via diffusion (extracellular to periplasm), encoded by WP_090029810.1.
- Formate [extracellular space] ⇌ Formate [periplasm]. Formate transport via diffusion (extracellular to periplasm), encoded by WP_090029810.1.
- Sn-Glycero-3-phosphoethanolamine [extracellular space] ⇌ Sn-Glycero-3-phosphoethanolamine [periplasm]. Glycero-3-phosphoethanolamine transport via diffusion (extracellular to periplasm), no gene assigned.
- D-Galacturonate [extracellular space] ⇌ D-Galacturonate [periplasm]. D-galacturonate transport via diffusion (extracellular to periplasm), encoded by WP_090029810.1.
- D-Glucose [extracellular space] ⇌ D-Glucose [periplasm]. Glucose transport via diffusion (extracellular to periplasm), no gene assigned.
- D-Glucuronate [extracellular space] ⇌ D-Glucuronate [periplasm]. D-glucuronat transport via diffusion (extracellular to periplasm), encoded by WP_090029810.1.
- L-Glutamate [extracellular space] ⇌ L-Glutamate [periplasm]. L-glutamate transport via diffusion (extracellular to periplasm), no gene assigned.
- Glycerol [extracellular space] ⇌ Glycerol [periplasm]. Glycerol transport via diffusion (extracellular to periplasm), encoded by WP_090029810.1.
- H2O [extracellular space] ⇌ H2O [periplasm]. H2O transport via diffusion (extracellular to periplasm), encoded by WP_090029810.1 (can also be spontaneous).
- H2 [extracellular space] ⇌ H2 [periplasm]. Hydrogen transport via diffusion (extracellular to periplasm), encoded by WP_090029810.1.
- H+ [extracellular space] ⇌ H+ [periplasm]. Proton transport via diffusion (extracellular to periplasm), encoded by WP_090029810.1.
- Hexanoate (n-C6:0) [extracellular space] ⇌ Hexanoate (n-C6:0) [periplasm]. Hexanoate transport via diffusion (extracellular to periplasm), no gene assigned.
- Hypoxanthine [extracellular space] ⇌ Hypoxanthine [periplasm]. Hypoxanthine transport via diffusion (extracellular to periplasm), encoded by WP_090029810.1.
- L-Idonate [extracellular space] ⇌ L-Idonate [periplasm]. L-idonate transport via diffusion (extracellular to periplasm), no gene assigned.
- L-Isoleucine [extracellular space] ⇌ L-Isoleucine [periplasm]. L-isoleucine transport via diffusion (extracellular to periplasm), encoded by WP_090029810.1.
- Isethionic acid [extracellular space] ⇌ Isethionic acid [periplasm]. Isethionate transport via diffusion (extracellular to periplasm), encoded by WP_090029810.1.
- Potassium [extracellular space] ⇌ Potassium [periplasm]. Potassium transport via diffusion (extracellular to periplasm), encoded by WP_090029810.1.
- L-Leucine [extracellular space] ⇌ L-Leucine [periplasm]. L-leucine transport via diffusion (extracellular to periplasm), encoded by WP_090029810.1.
- L-Lysine [extracellular space] ⇌ L-Lysine [periplasm]. L-lysine transport via diffusion (extracellular to periplasm), encoded by WP_090029810.1.
- Melibiose [extracellular space] ⇌ Melibiose [periplasm]. Melibiose transport via diffusion (extracellular to periplasm), no gene assigned.
- Methanol [extracellular space] ⇌ Methanol [periplasm]. Methanol transport via diffusion (extracellular to periplasm), encoded by WP_090029810.1.
- Magnesium [extracellular space] ⇌ Magnesium [periplasm]. Magnesium (Mg+2) transport via diffusion (extracellular to periplasm), encoded by WP_090029810.1.
- Mn2+ [extracellular space] ⇌ Mn2+ [periplasm]. Manganese (Mn+2) transport via diffusion (extracellular to periplasm), encoded by WP_090029810.1.
- Methanesulfonate [extracellular space] ⇌ Methanesulfonate [periplasm]. Methanesulfonate transport via diffusion (extracellular to periplasm), encoded by WP_090029810.1.
- Sodium [extracellular space] ⇌ Sodium [periplasm]. Sodium transport via diffusion (extracellular to periplasm), encoded by WP_090029810.1.
- Ammonium [extracellular space] ⇌ Ammonium [periplasm]. Ammonia transport via diffusion (extracellular to periplasm), encoded by WP_090029810.1 (can also be spontaneous).
- Nickel [extracellular space] ⇌ Nickel [periplasm]. Nickel transport via diffusion (extracellular to periplasm), encoded by WP_090029810.1.
- Nitrite [extracellular space] ⇌ Nitrite [periplasm]. Nitrite transport via diffusion (extracellular to periplasm), encoded by WP_090029810.1.
- Nitrate [extracellular space] ⇌ Nitrate [periplasm]. Nitrate transport via diffusion (extracellular to periplasm), encoded by WP_090029810.1.
- Phosphate [extracellular space] ⇌ Phosphate [periplasm]. Phosphate transport via diffusion (extracellular to periplasm), encoded by WP_090029810.1.
- Propanal [extracellular space] ⇌ Propanal [periplasm]. Propanal transport via diffusion (extracellular to periplasm), no gene assigned.
- Propionate (n-C3:0) [extracellular space] ⇌ Propionate (n-C3:0) [periplasm]. Propionate transport via diffusion, encoded by WP_090029810.1.
- Phosphonate [extracellular space] ⇌ Phosphonate [periplasm]. Phosphonate transport via diffusion (extracellular to periplasm), no gene assigned.
- Pyruvate [extracellular space] ⇌ Pyruvate [periplasm]. Pyruvate transport via diffusion (extracellular to periplasm), encoded by WP_090029810.1.
- Raffinose [extracellular space] ⇌ Raffinose [periplasm]. Raffinose transport transport via diffusion extracellular to periplasm, encoded by WP_090030650.1.
- D-Ribose [extracellular space] ⇌ D-Ribose [periplasm]. Ribose transport via diffusion (extracellular to periplasm), no gene assigned.
- Shikimate [extracellular space] ⇌ Shikimate [periplasm]. Shikimate transport via diffusion (extracellular to periplasm), no gene assigned.
- Sulfate [extracellular space] ⇌ Sulfate [periplasm]. Sulfate transport via diffusion (extracellular to periplasm), encoded by WP_090029810.1.
- Sulfoacetate [extracellular space] ⇌ Sulfoacetate [periplasm]. Sulfoaceate transport via diffusion (extracellular to periplasm), encoded by WP_090029810.1.
- Taurine [extracellular space] ⇌ Taurine [periplasm]. Taurine transport via diffusion (extracellular to periplasm), encoded by WP_090029810.1.
- L-Threonine [extracellular space] ⇌ L-Threonine [periplasm]. L-threonine transport via diffusion (extracellular to periplasm), no gene assigned.
- UMP [extracellular space] ⇌ UMP [periplasm]. UMP transport via diffusion (extracellular to periplasm), no gene assigned.
- Uracil [extracellular space] ⇌ Uracil [periplasm]. Uracil transport via diffusion (extracellular to periplasm), no gene assigned.
- L-Valine [extracellular space] ⇌ L-Valine [periplasm]. L-valine transport via diffusion (extracellular to periplasm), encoded by WP_090029810.1.
- Zinc [extracellular space] ⇌ Zinc [periplasm]. Zinc (Zn+2) transport via diffusion (extracellular to periplasm), encoded by WP_090029810.1.

Subsystem: Transport, Outer Membrane Porin